Pathway: Biotin metabolism - Hymenobacter sublimis
KEGG pathway hsb00780
Organism: Hymenobacter sublimis (Prokaryotes > Bacteria > Bacteroidota > Hymenobacter)
Derived from the reference map by orthology, which does not show that the pathway is active here.
Only part of this genome's gene assignments is listed here.
Class: Metabolism > Metabolism of cofactors and vitamins

Biotin biosynthesis, pimeloyl-ACP/CoA => biotin (module M00123, complete in this genome):
(1) Pimeloyl-[acyl-carrier protein] => 8-Amino-7-oxononanoate. Pimeloyl-[acyl-carrier protein] + L-Alanine <=> 8-Amino-7-oxononanoate + Acyl-carrier protein + CO2 (R10124, EC 2.3.1.47). Catalysed by 8-amino-7-oxononanoate synthase: MWH26_05310.
(2) New starting compound: Pimeloyl-CoA => 8-Amino-7-oxononanoate. Pimeloyl-CoA + L-Alanine <=> 8-Amino-7-oxononanoate + CoA + CO2 (R03210, EC 2.3.1.47). Catalysed by 8-amino-7-oxononanoate synthase: MWH26_05310.
(3) 8-Amino-7-oxononanoate => 7,8-Diaminononanoate. S-Adenosyl-L-methionine + 8-Amino-7-oxononanoate <=> S-Adenosyl-4-methylthio-2-oxobutanoate + 7,8-Diaminononanoate (R03231, EC 2.6.1.62). Catalysed by adenosylmethionine---8-amino-7-oxononanoate aminotransferase: bioA (MWH26_05295).
(4) 7,8-Diaminononanoate => Dethiobiotin. ATP + 7,8-Diaminononanoate + CO2 <=> ADP + Orthophosphate + Dethiobiotin (R03182, EC 6.3.3.3). Catalysed by dethiobiotin synthetase: bioD (MWH26_05300).
(5) Dethiobiotin => Biotin. Dethiobiotin + Sulfur donor + 2 S-Adenosyl-L-methionine + 2 e- + 2 H+ <=> Biotin + 2 L-Methionine + 2 5'-Deoxyadenosine (R01078, EC 2.8.1.6). Catalysed by biotin synthase: bioB (MWH26_05320).

Pimeloyl-ACP biosynthesis, BioC-BioH pathway, malonyl-ACP => pimeloyl-ACP (module M00572, partly present):
(1) Malonyl-[acyl-carrier protein] => Malonyl-[acp] methyl ester. Reaction R09543.
(2) Malonyl-[acp] methyl ester => 3-Ketoglutaryl-[acp] methyl ester. Malonyl-[acp] methyl ester + Malonyl-[acyl-carrier protein] <=> 3-Ketoglutaryl-[acp] methyl ester + CO2 + Acyl-carrier protein (R10115, EC 2.3.1.179). Catalysed by 3-oxoacyl-[acyl-carrier-protein] synthase II: fabF (MWH26_02440).
(3) 3-Ketoglutaryl-[acp] methyl ester => 3-Hydroxyglutaryl-[acp] methyl ester. 3-Ketoglutaryl-[acp] methyl ester + NADPH + H+ <=> 3-Hydroxyglutaryl-[acp] methyl ester + NADP+ (R10116, EC 1.1.1.100). Catalysed by 3-oxoacyl-[acyl-carrier protein] reductase: fabG (MWH26_03700), MWH26_12390, MWH26_18800.
(4) 3-Hydroxyglutaryl-[acp] methyl ester => Enoylglutaryl-[acp] methyl ester. Reaction R10117.
(5) Enoylglutaryl-[acp] methyl ester => Glutaryl-[acp] methyl ester. Enoylglutaryl-[acp] methyl ester + NADPH + H+ <=> Glutaryl-[acp] methyl ester + NADP+ (R10118, EC 1.3.1.10). Catalysed by enoyl-[acyl-carrier protein] reductase I: MWH26_03020.
(6) Glutaryl-[acp] methyl ester => 3-Ketopimeloyl-[acp] methyl ester. Glutaryl-[acp] methyl ester + Malonyl-[acyl-carrier protein] <=> 3-Ketopimeloyl-[acp] methyl ester + CO2 + Acyl-carrier protein (R10119, EC 2.3.1.179). Catalysed by 3-oxoacyl-[acyl-carrier-protein] synthase II: fabF.
(7) 3-Ketopimeloyl-[acp] methyl ester => 3-Hydroxypimeloyl-[acp] methyl ester. 3-Ketopimeloyl-[acp] methyl ester + NADPH + H+ <=> 3-Hydroxypimeloyl-[acp] methyl ester + NADP+ (R10120, EC 1.1.1.100). Catalysed by 3-oxoacyl-[acyl-carrier protein] reductase: fabG, MWH26_12390, MWH26_18800.
(8) 3-Hydroxypimeloyl-[acp] methyl ester => Enoylpimeloyl-[acp] methyl ester. Reaction R10121.
(9) Enoylpimeloyl-[acp] methyl ester => Pimeloyl-[acyl-carrier protein] methyl ester. Enoylpimeloyl-[acp] methyl ester + NADPH + H+ <=> Pimeloyl-[acyl-carrier protein] methyl ester + NADP+ (R10122, EC 1.3.1.10). Catalysed by enoyl-[acyl-carrier protein] reductase I: MWH26_03020.
(10) Pimeloyl-[acyl-carrier protein] methyl ester => Pimeloyl-[acyl-carrier protein]. Reaction R09725.

Further reactions:
8-Amino-7-(carboxyamino)nonanoate => Dethiobiotin. 8-Amino-7-(carboxyamino)nonanoate + ATP <=> Dethiobiotin + ADP + Orthophosphate (R12934, EC 6.3.3.3). Catalysed by dethiobiotin synthetase: bioD.
Biotin => Biotinyl-5'-AMP. ATP + Biotin <=> Diphosphate + Biotinyl-5'-AMP (R01074, EC 6.3.4.15). Catalysed by BirA family transcriptional regulator, biotin operon repressor / biotin---[acetyl-CoA-carboxylase] ligase: MWH26_14055.
Biotinyl-5'-AMP => Holo-[carboxylase]. Biotinyl-5'-AMP + Apo-[carboxylase] <=> AMP + Holo-[carboxylase] (R05145, EC 6.3.4.15). Catalysed by BirA family transcriptional regulator, biotin operon repressor / biotin---[acetyl-CoA-carboxylase] ligase: MWH26_14055.

Modules complete in this genome:
Biotin biosynthesis, pimeloyl-ACP/CoA => biotin (M00123)
